Organism: Helianthus annuus
Source: MapMan bin assignment (PLAZA 5.0)

Genes assigned to this bin (2):
- HanXRQChr02g0048561
- HanXRQChr01g0030991

MapMan bin: External stimuli response > temperature > sensing and signalling > temperature sensor protein (PHY-B)
Identifier: 26.4.1.2
Parent bin: External stimuli response > temperature > sensing and signalling
